Cell cycle organisation > germline development > embryogenesis
Punica granatum, MapMan bin assignment (PLAZA 5.0)

Identifier: 13.7.4
Parent bin: Cell cycle organisation > germline development
Child terms with annotated genes: Cell cycle organisation > germline development > embryogenesis > regulatory factor (GEX1) (1); Cell cycle organisation > germline development > embryogenesis > regulatory factor (GEX3) (1); Cell cycle organisation > germline development > embryogenesis > regulatory factor (GCD1) (1); Cell cycle organisation > germline development > embryogenesis > E3 ubiquitin protein ligase (RHF) (3)

Cell cycle organisation > germline development > embryogenesis > regulatory factor (GEX1) (1):
PGR083G1244

Cell cycle organisation > germline development > embryogenesis > regulatory factor (GEX3) (1):
- PGR042G2862

Cell cycle organisation > germline development > embryogenesis > regulatory factor (GCD1) (1):
PGR142G2642

Cell cycle organisation > germline development > embryogenesis > E3 ubiquitin protein ligase (RHF) (3):
PGR119G0678 PGR142G0902 PGR142G3446
